Pathway: RNA polymerase - Mycolicibacterium sediminis
KEGG pathway msei03020
Organism: Mycolicibacterium sediminis (Prokaryotes > Bacteria > Actinomycetota > Mycolicibacterium)
Derived from the reference map by orthology, which does not show that the pathway is active here.
Class: Genetic Information Processing > Transcription

[Genes]
* rpoA (MSEDJ_24460): DNA-directed RNA polymerase subunit alpha [K03040; EC 2.7.7.6]
* rpoB (MSEDJ_23430): DNA-directed RNA polymerase subunit beta [K03043; EC 2.7.7.6]
* rpoC (MSEDJ_23440): DNA-directed RNA polymerase subunit beta' [K03046; EC 2.7.7.6]
* rpoZ (MSEDJ_37560): DNA-directed RNA polymerase subunit omega [K03060; EC 2.7.7.6]
